Glycolysis / Gluconeogenesis - Mannheimia haemolytica USDA-ARS-USMARC-183
KEGG pathway mhq00010
Organism: Mannheimia haemolytica USDA-ARS-USMARC-183 (Prokaryotes > Bacteria > other Gammaproteobacteria > Mannheimia)
The steps and any description are KEGG's general ones. This genome's genes are matched to them by orthology.
Class: Metabolism > Carbohydrate metabolism

Glycolysis is the process of converting glucose into pyruvate and generating small amounts of ATP (energy) and NADH (reducing power). It is a central pathway that produces important precursor metabolites: six-carbon compounds of glucose-6P and fructose-6P and three-carbon compounds of glycerone-P, glyceraldehyde-3P, glycerate-3P, phosphoenolpyruvate, and pyruvate. Acetyl-CoA, another important precursor metabolite, is produced by oxidative decarboxylation of pyruvate. When the enzyme genes of this pathway are examined in completely sequenced genomes, the reaction steps of three-carbon compounds from glycerone-P to pyruvate form a conserved core module, which is found in almost all organisms and which sometimes contains operon structures in bacterial genomes. Gluconeogenesis is a synthesis pathway of glucose from noncarbohydrate precursors. It is essentially a reversal of glycolysis with minor variations of alternative paths.

Gluconeogenesis, oxaloacetate => fructose-6P (module M00003, complete in this genome):
(1) Oxaloacetate => Phosphoenolpyruvate. ATP + Oxaloacetate <=> ADP + Phosphoenolpyruvate + CO2 (R00341, EC 4.1.1.49). Catalysed by phosphoenolpyruvate carboxykinase (ATP): pckA (D650_17450).
(2) Phosphoenolpyruvate <=> 2-Phospho-D-glycerate. 2-Phospho-D-glycerate <=> Phosphoenolpyruvate + H2O (R00658, EC 4.2.1.11). Catalysed by enolase 1/2/3: eno (D650_20250).
(3) 2-Phospho-D-glycerate <=> 3-Phospho-D-glycerate (R01518, EC 5.4.2.11). Catalysed by 2,3-bisphosphoglycerate-dependent phosphoglycerate mutase: D650_14040.
(4) 3-Phospho-D-glycerate <=> 3-Phospho-D-glyceroyl phosphate. ATP + 3-Phospho-D-glycerate <=> ADP + 3-Phospho-D-glyceroyl phosphate (R01512, EC 2.7.2.3). Catalysed by phosphoglycerate kinase: pgk (D650_7610).
(5) 3-Phospho-D-glyceroyl phosphate <=> D-Glyceraldehyde 3-phosphate. D-Glyceraldehyde 3-phosphate + Orthophosphate + NAD+ <=> 3-Phospho-D-glyceroyl phosphate + NADH + H+ (R01061, EC 1.2.1.12). Catalysed by glyceraldehyde 3-phosphate dehydrogenase (phosphorylating): gap (D650_13130).
(6) D-Glyceraldehyde 3-phosphate <=> Glycerone phosphate (R01015, EC 5.3.1.1). Catalysed by triosephosphate isomerase (TIM): D650_4080.
(7) Glycerone phosphate + D-Glyceraldehyde 3-phosphate <=> D-Fructose 1,6-bisphosphate. D-Fructose 1,6-bisphosphate <=> Glycerone phosphate + D-Glyceraldehyde 3-phosphate (R01068, EC 4.1.2.13). Catalysed by fructose-bisphosphate aldolase, class II: D650_7620.
(8) D-Fructose 1,6-bisphosphate => D-Fructose 6-phosphate. D-Fructose 1,6-bisphosphate + H2O <=> D-Fructose 6-phosphate + Orthophosphate (R00762, EC 3.1.3.11). Catalysed by fructose-1,6-bisphosphatase I: D650_24110.

Pyruvate oxidation, pyruvate => acetyl-CoA (module M00307, complete in this genome):
(1) Pyruvate + Thiamin diphosphate => 2-(alpha-Hydroxyethyl)thiamine diphosphate. Pyruvate + Thiamin diphosphate <=> 2-(alpha-Hydroxyethyl)thiamine diphosphate + CO2 (R00014, EC 1.2.4.1). Catalysed by pyruvate dehydrogenase E1 component: aceE (D650_16000).
(2) 2-(alpha-Hydroxyethyl)thiamine diphosphate + Enzyme N6-(lipoyl)lysine <=> [Dihydrolipoyllysine-residue acetyltransferase] S-acetyldihydrolipoyllysine + Thiamin diphosphate (R03270, EC 1.2.4.1). Catalysed by pyruvate dehydrogenase E1 component: aceE.
(3) [Dihydrolipoyllysine-residue acetyltransferase] S-acetyldihydrolipoyllysine <=> Acetyl-CoA + Enzyme N6-(dihydrolipoyl)lysine. Acetyl-CoA + Enzyme N6-(dihydrolipoyl)lysine <=> CoA + [Dihydrolipoyllysine-residue acetyltransferase] S-acetyldihydrolipoyllysine (R02569, EC 2.3.1.12). Catalysed by pyruvate dehydrogenase E2 component (dihydrolipoyllysine-residue acetyltransferase): aceF (D650_15990).
* Alternative to steps 1-3: Pyruvate => Acetyl-CoA. Pyruvate + CoA + NAD+ <=> Acetyl-CoA + CO2 + NADH + H+ (R00209, EC 1.2.1.104). Catalysed by pyruvate dehydrogenase E1 component: aceE; dihydrolipoyl dehydrogenase: lpdA (D650_15980); pyruvate dehydrogenase E2 component (dihydrolipoyllysine-residue acetyltransferase): aceF.
(4) Enzyme N6-(dihydrolipoyl)lysine <=> Enzyme N6-(lipoyl)lysine. Enzyme N6-(dihydrolipoyl)lysine + NAD+ <=> Enzyme N6-(lipoyl)lysine + NADH + H+ (R07618, EC 1.8.1.4). Catalysed by dihydrolipoyl dehydrogenase: lpdA.

Glycolysis (Embden-Meyerhof pathway), glucose => pyruvate (module M00001, partly present):
(1) alpha-D-Glucose => alpha-D-Glucose 6-phosphate. Reaction R01786 or R02189 or R09085. No gene is listed for this step.
(2) alpha-D-Glucose 6-phosphate <=> D-Fructose 6-phosphate (R13199, EC 5.3.1.9). Catalysed by glucose-6-phosphate isomerase: D650_7850.
(3) D-Fructose 6-phosphate => D-Fructose 1,6-bisphosphate. ATP + D-Fructose 6-phosphate <=> ADP + D-Fructose 1,6-bisphosphate (R00756, EC 2.7.1.11). Catalysed by 6-phosphofructokinase 1: pfkA (D650_9210).
(4) D-Fructose 1,6-bisphosphate <=> Glycerone phosphate + D-Glyceraldehyde 3-phosphate. Reaction R01068 (D650_7620), as in step 7 of module M00003.
(5) Glycerone phosphate <=> D-Glyceraldehyde 3-phosphate. Reaction R01015 (D650_4080), as in step 6 of module M00003.
(6) D-Glyceraldehyde 3-phosphate <=> 3-Phospho-D-glyceroyl phosphate. Reaction R01061 (gap), as in step 5 of module M00003.
(7) 3-Phospho-D-glyceroyl phosphate <=> 3-Phospho-D-glycerate. Reaction R01512 (pgk), as in step 4 of module M00003.
(8) 3-Phospho-D-glycerate <=> 2-Phospho-D-glycerate. Reaction R01518 (D650_14040), as in step 3 of module M00003.
(9) 2-Phospho-D-glycerate <=> Phosphoenolpyruvate. Reaction R00658 (eno), as in step 2 of module M00003.
(10) Phosphoenolpyruvate => Pyruvate. ATP + Pyruvate <=> ADP + Phosphoenolpyruvate (R00200, EC 2.7.1.40). Catalysed by pyruvate kinase: pyk (D650_7250).

Further reactions:
* alpha-D-Glucose <=> beta-D-Glucose (R01602, EC 5.1.3.3). Catalysed by aldose 1-epimerase: D650_20460.
* alpha-D-Glucose 6-phosphate <=> beta-D-Glucose 6-phosphate (R02739, EC 5.1.3.15, 5.3.1.9). Catalysed by glucose-6-phosphate 1-epimerase: D650_18760, D650_24100; glucose-6-phosphate isomerase: D650_7850.
* alpha-D-Glucose 6-phosphate <=> beta-D-Fructose 6-phosphate (R02740, EC 5.3.1.9). Catalysed by glucose-6-phosphate isomerase: D650_7850.
* Ethanol <=> Acetaldehyde. Ethanol + NADP+ <=> Acetaldehyde + NADPH + H+ (R00746, EC 1.1.1.2). Catalysed by alcohol dehydrogenase (NADP+): D650_3140.
* Ethanol <=> Acetaldehyde. Ethanol + NAD+ <=> Acetaldehyde + NADH + H+ (R00754, EC 1.1.1.1). Catalysed by acetaldehyde dehydrogenase / alcohol dehydrogenase: D650_8520.
* D-Glucose 1-phosphate => alpha-D-Glucose. D-Glucose 1-phosphate + H2O <=> alpha-D-Glucose + Orthophosphate (R00947, EC 3.1.3.10). Catalysed by glucose-1-phosphatase: D650_8290.
* D-Glucose => alpha-D-Glucose 6-phosphate. Protein N(pi)-phospho-L-histidine + D-Glucose <=> Protein histidine + alpha-D-Glucose 6-phosphate (R02738, EC 2.7.1.199). Catalysed by sugar PTS system EIIA component: D650_24000; glucose PTS system EIICB or EIICBA component: D650_20120.
* Salicin => Salicin 6-phosphate. Protein N(pi)-phospho-L-histidine + Salicin <=> Protein histidine + Salicin 6-phosphate (R04394, EC 2.7.1.-). Catalysed by sugar PTS system EIIA component: D650_24000.
* Arbutin => Arbutin 6-phosphate. Protein N(pi)-phospho-L-histidine + Arbutin <=> Protein histidine + Arbutin 6-phosphate (R05132, EC 2.7.1.-). Catalysed by sugar PTS system EIIA component: D650_24000.

Compounds on the reference map, across all species:
Pyruvate; Acetyl-CoA; D-Glucose; Acetate; Oxaloacetate; Thiamin diphosphate; Phosphoenolpyruvate; Acetaldehyde; D-Fructose 6-phosphate; D-Glucose 1-phosphate; Glycerone phosphate; D-Glyceraldehyde 3-phosphate; (S)-Lactate; 3-Phospho-D-glycerate; beta-D-Glucose; 3-Phospho-D-glyceroyl phosphate; alpha-D-Glucose; D-Fructose 1,6-bisphosphate; Ethanol; 2-Phospho-D-glycerate; alpha-D-Glucose 6-phosphate; 2,3-Bisphospho-D-glycerate; beta-D-Glucose 6-phosphate; Salicin; 2-(alpha-Hydroxyethyl)thiamine diphosphate; Arbutin; Arbutin 6-phosphate; Salicin 6-phosphate; Enzyme N6-(lipoyl)lysine; Enzyme N6-(dihydrolipoyl)lysine; [Dihydrolipoyllysine-residue acetyltransferase] S-acetyldihydrolipoyllysine

Modules complete in this genome:
* Glycolysis, core module involving three-carbon compounds (M00002)
* Gluconeogenesis, oxaloacetate => fructose-6P (M00003)
* Pyruvate oxidation, pyruvate => acetyl-CoA (M00307)

Related pathways:
* Citrate cycle (TCA cycle); Pentose phosphate pathway; Starch and sucrose metabolism; Pyruvate metabolism; Propanoate metabolism; Carbon fixation by Calvin cycle
